Jaw Neoplasms
Mus musculus, Rat Genome Database disease ontology annotations

Cancers or tumors of the MAXILLA or MANDIBLE unspecified. For neoplasms of the maxilla, MAXILLARY NEOPLASMS is available and of the mandible, MANDIBULAR NEOPLASMS is available.

Identifier: DOID:9004594
Synonyms: jaw neoplasm; neoplasm of jaw
Parent terms: is a Skull Neoplasms; is a Jaw Diseases
Child terms with annotated genes: jaw cancer (1); Maxillary Neoplasms (1); Mandibular Neoplasms (5)
Evidence codes: ISO sequence orthology

Genes annotated directly (1):
- Apc (APC, WNT signaling pathway regulator): ISO PMID:17360473

Further genes annotated to more specific terms (7):
- Braf (B-Raf proto-oncogene, serine/threonine kinase)
- Cdc73 (cell division cycle 73, Paf1/RNA polymerase II complex component)
- Ctnnb1 (catenin beta 1)
- Defb1 (defensin beta 1)
- Defb3 (defensin beta 3)
- Defb4 (defensin beta 4)
- Smo (smoothened, frizzled class receptor)
